Organism: Aquilegia oxysepala
Source: MapMan bin assignment (PLAZA 5.0)

Genes assigned to this bin (1):
- Aqoxy3G03935

MapMan bin: Cytoskeleton organisation > actin and tubulin folding > CCT chaperonin folding complex > subunit zeta (CCT6)
Identifier: 20.3.1.6
Parent bin: Cytoskeleton organisation > actin and tubulin folding > CCT chaperonin folding complex
